Thiamine diphosphate biosynthesis in Fusarium proliferatum ET1

Class: Cofactor biosynthesis. Proteins placed by automatic annotation (unreviewed entries).

Sub-pathway: thiamine diphosphate from thiamine
Step 1 of 1: thiamine diphosphokinase (EC 2.7.6.2). Genes: FPRO_08358 (A0A1L7W2Z7)
  thiamine + ATP = thiamine diphosphate + AMP + H(+) [RHEA:11576]

Sub-pathway: thiamine phosphate from 4-amino-2-methyl-5-diphosphomethylpyrimidine and 4-methyl-5-(2-phosphoethyl)-thiazole
Step 1 of 1: thiamine phosphate synthase (EC 2.5.1.3); hydroxyethylthiazole kinase (EC 2.7.1.50). Genes: FPRO_04971 (A0A1L7VID6)
  2-[(2R,5Z)-2-carboxy-4-methylthiazol-5(2H)-ylidene]ethyl phosphate + 4-amino-2-methyl-5-(diphosphooxymethyl)pyrimidine + 2 H(+) = thiamine phosphate + CO2 + diphosphate [RHEA:47844]
  4-methyl-5-(2-phosphooxyethyl)-thiazole + 4-amino-2-methyl-5-(diphosphooxymethyl)pyrimidine + H(+) = thiamine phosphate + diphosphate [RHEA:22328]
  2-(2-carboxy-4-methylthiazol-5-yl)ethyl phosphate + 4-amino-2-methyl-5-(diphosphooxymethyl)pyrimidine + 2 H(+) = thiamine phosphate + CO2 + diphosphate [RHEA:47848]
  5-(2-hydroxyethyl)-4-methylthiazole + ATP = 4-methyl-5-(2-phosphooxyethyl)-thiazole + ADP + H(+) [RHEA:24212]

Not placed at a step:
Member. Genes: FPRO_00235 (A0A1L7V647)
  N(6)-(pyridoxal phosphate)-L-lysyl-[4-amino-5-hydroxymethyl-2-methylpyrimidine phosphate synthase] + L-histidyl-[4-amino-5-hydroxymethyl-2-methylpyrimidine phosphate synthase] + 2 Fe(3+) + 4 H2O = L-lysyl-[4-amino-5-hydroxymethyl-2-methylpyrimidine phosphate synthase] + (2S)-2-amino-5-hydroxy-4-oxopentanoyl-[4-amino-5-hydroxymethyl-2-methylpyrimidine phosphate synthase] + 4-amino-2-methyl-5-(phosphooxymethyl)pyrimidine + 3-oxopropanoate + 2 Fe(2+) + 2 H(+) [RHEA:65756]
